MapMan bin: Protein biosynthesis > ribosome biogenesis > rRNA biosynthesis > post-transcriptional rRNA modification > methylation > rRNA adenosine dimethylase (DIM1B)
Species: Lotus japonicus
Database: MapMan bin assignment (MapMan store resource 543)
Identifier: 17.1.1.2.1.2
Parent bin: Protein biosynthesis > ribosome biogenesis > rRNA biosynthesis > post-transcriptional rRNA modification > methylation

Genes assigned to this bin (1):
- lotjagi2g1v0385600
